AGORA2 Phocaeicola abscessus CCUG 55929: Nucleotide salvage pathway
Organism: Phocaeicola abscessus CCUG 55929
4 reactions and 3 genes.
Reactions are grouped by the subsystem they have in other AGORA2 strains.

- Adenine + 5-Phospho-alpha-D-ribose 1-diphosphate -> AMP + Diphosphate in the cytoplasm. Adenine Phosphoribosyltransferase (EC 2.4.2.7, 2.4.2.8), encoded by BN102_RS01765.
- Guanine + 5-Phospho-alpha-D-ribose 1-diphosphate -> GMP + Diphosphate in the cytoplasm. Guanine Phosphoribosyltransferase (EC 2.4.2.22, 2.4.2.7, 2.4.2.8), encoded by hpt [BN102_RS03045].
- Hypoxanthine + 5-Phospho-alpha-D-ribose 1-diphosphate -> IMP + Diphosphate in the cytoplasm. Hypoxanthine Phosphoribosyltransferase (Hypoxanthine) (EC 2.4.2.8), encoded by hpt [BN102_RS03045].
- 5-Phospho-alpha-D-ribose 1-diphosphate + uracil -> Diphosphate + UMP in the cytoplasm. uracil phosphoribosyltransferase (EC 2.4.2.9), encoded by unknown gene and upp [BN102_RS00360].